Nitrate reduction (assimilation) in Alloyangia pacifica

Class: Nitrogen metabolism. Proteins placed by automatic annotation (unreviewed entries).

Other members. Genes: SAMN04488050_103301 (A0A1I6RQN4), SAMN04488050_110177 (A0A1I6VAU7)
